Protein homeostasis > autophagy > phagophore expansion > ATG8-phosphatidylethanolamine conjugation system > ATG8-conjugation E2 protein (ATG3)
Marchantia polymorpha, MapMan bin assignment (PLAZA 5.0)

Identifier: 19.3.3.4.3
Parent bin: Protein homeostasis > autophagy > phagophore expansion > ATG8-phosphatidylethanolamine conjugation system

Genes assigned to this bin (1):
- Mapoly0003s0208
